Redox homeostasis > ascorbate-based redox regulation > ascorbate metabolism > L-gulose and D-gluconorate biosynthesis pathways
Miscanthus sinensis, MapMan bin assignment (PLAZA 5.0)

Identifier: 10.5.6.2
Parent bin: Redox homeostasis > ascorbate-based redox regulation > ascorbate metabolism
Child terms with annotated genes: Redox homeostasis > ascorbate-based redox regulation > ascorbate metabolism > L-gulose and D-gluconorate biosynthesis pathways > L-gulono-1,4-lactone oxidase (GULLO) (6)

Redox homeostasis > ascorbate-based redox regulation > ascorbate metabolism > L-gulose and D-gluconorate biosynthesis pathways > L-gulono-1,4-lactone oxidase (GULLO) (6):
- Misin01G171600
- Misin07G120100
- Misin13G010400
- Misin15G157000
- MisinT230300
- MisinT264500
